MapMan bin: Protein biosynthesis > organelle machinery > plastidial ribosome biogenesis > small ribosomal subunit proteome > component uS17c
Species: Chenopodium quinoa
Database: MapMan bin assignment (MapMan store resource 546)
Identifier: 17.6.2.3.17
Parent bin: Protein biosynthesis > organelle machinery > plastidial ribosome biogenesis > small ribosomal subunit proteome

Genes assigned to this bin (2):
- aur62011660-ra
- aur62016483-ra
